EMBL GEMs Algoriphagus machipongonensis PR1: Fatty acid activation
Organism: Algoriphagus machipongonensis PR1
3 reactions and 3 genes.
The model file names no subsystems; reactions are grouped by the subsystem or pathway that their identifiers have in BiGG, VMH, KEGG or MetaCyc, so a group may be only a fragment of its pathway.

1. Fatty acid  CoA ligase  hexadecanoate, EC 6.2.1.3
   ATP + CoA + Hexadecanoate (n-C16:0) → AMP + Palmitoyl-CoA (n-C16:0CoA) + Diphosphate  (cytosol)
   Genes: WP_008197817.1 or WP_008200408.1 or WP_008203190.1

2. Fatty acid  CoA ligase  hexadecenoate
   ATP + CoA + Hexadecenoate (n-C16:1) → AMP + Hexadecenoyl-CoA (n-C16:1CoA) + Diphosphate  (cytosol)
   Genes: WP_008200408.1 or WP_008203190.1

3. Fatty acid  CoA ligase  octadecenoate
   ATP + CoA + Octadecenoate (n-C18:1) → AMP + Octadecenoyl-CoA (n-C18:1CoA) + Diphosphate  (cytosol)
   Genes: WP_008200408.1 or WP_008203190.1

Genes: WP_008197817.1, WP_008200408.1, WP_008203190.1